Scgb2a2
Organism: Rattus norvegicus (translated from human by orthology)
Identifier: P02780
Protein name: Secretoglobin family 2A member 2

Regulation collected from pathway and interaction resources:
1. Nfia acts on Scgb2a2 [SPIKE; PMID 16020486]
2. Ctnnb1 induces transcription of Scgb2a2 [TFactS; PMID 12782598]
3. D3ZGN3 regulates transcription of Scgb2a2 [PAZAR; PMID 16020486]
4. Sp3 induces transcription of Scgb2a2 [DoRothEA-A, NFIRegulomeDB, PAZAR, DoRothEA confidence A; PMID 16020486]